Multi-process regulation > circadian clock system > light-dependent circadian clock regulator (XCT)
Gossypium hirsutum, MapMan bin assignment (PLAZA 5.0)

Identifier: 27.1.9
Parent bin: Multi-process regulation > circadian clock system

Genes assigned to this bin (2):
- Gohir.D02G224500
- Gohir.A03G203200
